Organism: Brassica rapa
Source: MapMan bin assignment (PLAZA 5.0)

Genes assigned to this bin (171):
BraA01t00109Z, BraA01t00148Z, BraA01t00410Z, BraA01t01368Z, BraA01t01524Z, BraA01t02969Z, BraA01t02970Z, BraA01t02971Z, BraA01t03585Z, BraA01t03660Z, BraA01t04468Z, BraA01t04533Z, BraA02t04820Z, BraA02t04882Z, BraA02t05019Z, BraA02t05562Z, BraA02t05721Z, BraA02t05723Z, BraA02t05725Z, BraA02t05726Z, BraA02t06623Z, BraA02t06775Z, BraA02t07531Z, BraA02t08373Z, BraA02t08686Z,
BraA02t08829Z, BraA02t08874Z, BraA02t08877Z, BraA02t08879Z, BraA02t08881Z, BraA02t08912Z, BraA02t08913Z, BraA02t09052Z, BraA02t09072Z, BraA02t09105Z, BraA02t09139Z, BraA02t09289Z, BraA02t09290Z, BraA02t09291Z, BraA02t09311Z, BraA03t09788Z, BraA03t09951Z, BraA03t10060Z, BraA03t10690Z, BraA03t10890Z, BraA03t10891Z, BraA03t10958Z, BraA03t11728Z, BraA03t11729Z, BraA03t12079Z,
BraA03t12658Z, BraA03t13754Z, BraA03t13786Z, BraA03t13828Z, BraA03t14253Z, BraA03t14459Z, BraA03t14595Z, BraA03t14672Z, BraA03t15351Z, BraA03t15683Z, BraA04t15847Z, BraA04t15965Z, BraA04t16037Z, BraA04t16246Z, BraA04t16467Z, BraA04t16949Z, BraA04t16959Z, BraA04t16961Z, BraA04t17334Z, BraA04t17340Z, BraA04t17524Z, BraA04t17734Z, BraA04t18140Z, BraA04t18208Z, BraA04t18855Z,
BraA05t19310Z, BraA05t19534Z, BraA05t19535Z, BraA05t19789Z, BraA05t20066Z, BraA05t21847Z, BraA05t21939Z, BraA05t22552Z, BraA05t22937Z, BraA05t22938Z, BraA05t23066Z, BraA05t23144Z, BraA06t23345Z, BraA06t23637Z, BraA06t23652Z, BraA06t24609Z, BraA06t25835Z, BraA06t26122Z, BraA06t26616Z, BraA06t26619Z, BraA06t26740Z, BraA06t26769Z, BraA06t26890Z, BraA06t27218Z, BraA07t28384Z,
BraA07t28483Z, BraA07t28985Z, BraA07t29187Z, BraA07t29219Z, BraA07t29617Z, BraA07t30002Z, BraA07t30081Z, BraA07t30663Z, BraA07t30702Z, BraA07t30798Z, BraA07t30861Z, BraA07t31138Z, BraA07t31173Z, BraA07t31346Z, BraA07t31413Z, BraA07t31840Z, BraA07t31843Z, BraA08t32389Z, BraA08t32408Z, BraA08t33469Z, BraA08t33576Z, BraA08t34068Z, BraA08t34258Z, BraA08t34596Z, BraA08t34672Z,
BraA08t34789Z, BraA08t34956Z, BraA09t36053Z, BraA09t36352Z, BraA09t36363Z, BraA09t36406Z, BraA09t36498Z, BraA09t37339Z, BraA09t37345Z, BraA09t38007Z, BraA09t38048Z, BraA09t38241Z, BraA09t38290Z, BraA09t38458Z, BraA09t38795Z, BraA09t38796Z, BraA09t39041Z, BraA09t39177Z, BraA09t39374Z, BraA09t39703Z, BraA09t39738Z, BraA09t40194Z, BraA09t40264Z, BraA09t40479Z, BraA09t40574Z,
BraA09t40933Z, BraA09t41003Z, BraA09t41129Z, BraA09t41135Z, BraA09t41346Z, BraA09t41418Z, BraA09t41512Z, BraA10t43001Z, BraA10t43005Z, BraA10t43009Z, BraA10t43050Z, BraA10t43051Z, BraA10t43694Z, BraA10t44045Z, BraA10t44391Z, BraA10t44520Z, BraA10t45030Z, BraA10t45054Z, BraA10t45058Z, BraA10t45192Z, BraSC141t45619Z

MapMan bin: RNA biosynthesis > transcriptional regulation > transcription factor (MADS/AGL)
Identifier: 15.5.14
Parent bin: RNA biosynthesis > transcriptional regulation
